A pathway in Mus musculus.


Also drawn, without a connecting line: Enamelysin (Mmp20); Membrane-type MMPs (Mmp15, Mmp25, Mmp17, Mmp16, Mmp14, Mmp24); Potential Inducers of Transcription (Bsg, Tcf20, Tnf); Collagenases (Mmp8, Mmp13, Mmp1b); Other (Mmp23, Mmp27, Mmp28, Mmp19, Mmp21, MMP23A); Stromelysins (Mmp11, Mmp3, MMP10); Gelatinases (Mmp2, Mmp9); Inhibitors (Timp2, Timp1, Timp3, Timp4); Matrilysin (Mmp7, MMP26); Metalloelastase (Mmp12)

Genes and proteins (29): Mmp23, Mmp27, Mmp2, Mmp11, Mmp15, Mmp25, Mmp9, Mmp3, Mmp28, Timp2, Mmp7, Mmp10, Mmp17, Mmp19, Bsg, Mmp12, Mmp16, Tcf20, Mmp14, Mmp21, Mmp20, Timp1, Mmp8, Mmp13, Timp3, Mmp24, Tnf, Mmp1b, Timp4

This is the pathway: Matrix metalloproteinases
Mus musculus pathway, WikiPathways WP129
This pathway was inferred from Homo sapiens pathway WP129.gpml (WP129_r136876) with a 90.0% conversion rate.
Classified as: cell-extracellular matrix signaling pathway; protein degradation pathway

Matrix metalloproteinases (MMPs) are zinc-dependent endopeptidases; other family members are adamalysins, serralysins, and astacins. The MMPs belong to a larger family of proteases known as the metzincin superfamily.
Collectively they are capable of degrading all kinds of extracellular matrix proteins, but also can process a number of bioactive molecules. They are known to be involved in the cleavage of cell surface receptors, the release of apoptotic ligands (such as the FAS ligand), and chemokine/cytokine in/activation. MMPs are also thought to play a major role on cell behaviors such as cell proliferation, migration (adhesion/dispersion), differentiation, angiogenesis, apoptosis and host defense.

Source: Wikipedia

Proteins on this pathway have targeted assays available via the CPTAC Assay Portal

Diagram labels: Based on Vu & Werb (2000) Matrix metalloproteinases: effectors of development and normal physiology. Genes Dev 14:2123-2133
References:
- Vu TH et al. (2000) Matrix metalloproteinases: effectors of development and normal physiology. Genes Dev. PMID 10970876